Organism: Setaria italica
Source: MapMan bin assignment (PLAZA 5.0)

Genes assigned to this bin (1):
- Seita.2G194400

MapMan bin: Cellular respiration > tricarboxylic acid cycle > succinate dehydrogenase complex > components > component SDH7
Identifier: 2.3.6.1.7
Parent bin: Cellular respiration > tricarboxylic acid cycle > succinate dehydrogenase complex > components
